S-adenosyl-L-methionine cycle II

Organism: Lactuca sativa
Source: LettuceCyc enzyme list, placed on PMN pathways by enzyme name (computationally predicted pathway/genome database)

Steps:
1. ATP + L-methionine + H2O => S-adenosyl-L-methionine + phosphate + diphosphate (EC 2.5.1.6; S-ADENMETSYN-RXN)
   enzyme: methionine adenosyltransferase, encoded by LSAT_1_V5_GN_6_24520, LSAT_1_V5_GN_6_71400, LSAT_1_V5_GN_6_117861, LSAT_1_V5_GN_1_51641, LSAT_1_V5_GN_4_87140, LSAT_1_V5_GN_2_107260
   follows step 4
2. S-adenosyl-L-methionine + a demethylated methyl acceptor => S-adenosyl-L-homocysteine + a methylated methyl acceptor + H+ (EC 2.1.1; RXN-7605)
   no enzyme is linked to this step in the database
3. S-adenosyl-L-homocysteine + H2O => L-homocysteine + adenosine (EC 3.3.1.1; ADENOSYLHOMOCYSTEINASE-RXN)
   enzyme: adenosylhomocysteinase, encoded by LSAT_1_V5_GN_2_47620, LSAT_1_V5_GN_6_59101, LSAT_1_V5_GN_1_70780
4. 5-methyltetrahydropteroyl tri-L-glutamate + L-homocysteine => tetrahydropteroyl tri-L-glutamate + L-methionine (EC 2.1.1.14; HOMOCYSMET-RXN)
   enzyme: cobalamin-independent homocysteine transmethylase, encoded by LSAT_1_V5_GN_6_32121, LSAT_1_V5_GN_1_56140, LSAT_1_V5_GN_9_53780, LSAT_1_V5_GN_8_122621, LSAT_1_V5_GN_2_104041, LSAT_1_V5_GN_2_103541

Genes (15): LSAT_1_V5_GN_6_24520, LSAT_1_V5_GN_6_71400, LSAT_1_V5_GN_6_117861, LSAT_1_V5_GN_1_51641, LSAT_1_V5_GN_4_87140, LSAT_1_V5_GN_2_107260, LSAT_1_V5_GN_2_47620, LSAT_1_V5_GN_6_59101, LSAT_1_V5_GN_1_70780, LSAT_1_V5_GN_6_32121, LSAT_1_V5_GN_1_56140, LSAT_1_V5_GN_9_53780, LSAT_1_V5_GN_8_122621, LSAT_1_V5_GN_2_104041, LSAT_1_V5_GN_2_103541

Identifier: PWY-5041
Synonyms: activated methyl cycle; SAM cycle
Pathway class: S-adenosyl-L-methionine Biosynthesis
Evidence in the reference record: computational

Summary (from the reference record of this pathway):
About 20% of methionine is used as a building block of proteins, and the rest of the methionine pool is converted to S-adenosyl-L-methionine (SAM) which is a methyl donor used for many cellular transmethylation reactions. Utilization of the methyl group of SAM is coupled by recycling of the homocysteinyl moiety and regeneration of methionine via the S-adenosyl-L-methionine cycle II (SAM cycle), also known as the activated methyl cycle. Within the SAM cycle, upon donating the methyl group, SAM is converted to S-adenosyl-L-homocysteine (SAH). SAH is then hydrolyzed to homocysteine by SAH hydrolase. The SAH hydrolase reaction is reversible and the equilibrium favors the synthesis of SAH not the hydrolysis of SAH. Thus removal of the hydrolysis products, homocysteine and adenosine, is critical to continual the SAM cycle, which is achieved by metabolizing homocysteine to methione via methione synthase. SAM is then regenerated from methionine to finish the cycle. The pathway is believed to occur universally in many organisms and is located in the cytosol[PMID 15024005]. The SAM cycle was shown to operate in young tea leaves where caffeine biosynthesis also occurs. The methyl group donated by SAM and the adenosine released from SAH were both incorporated to caffeine [PMID 11418110]. The methyl group is used in the three N-methylation steps of caffeine biosynthesis, whereas adenosine is one of the sources of the purine ring of caffeine.
